EMBL GEMs Arcobacter lekithochrous LFT 1 7: Murein Recycling
Organism: Arcobacter lekithochrous LFT 1 7
15 reactions and 9 genes.
The model file names no subsystems; reactions are grouped by the subsystem or pathway that their identifiers have in BiGG, VMH, KEGG or MetaCyc, so a group may be only a fragment of its pathway.

- H2O + Two disacharide linked murein units, tetrapeptide corsslinked tetrapeptide (A2pm->D-ala) (middle of chain) -> Two linked disacharide tetrapeptide murein units (uncrosslinked, middle of chain) in the periplasm. Murein D,D-endopeptidase (murein4px4p) (periplasm), no gene assigned.
- Two linked disacharide tetrapeptide murein units (uncrosslinked, middle of chain) -> 2 N-Acetyl-D-glucosamine(anhydrous)N-Acetylmuramyl-tetrapeptide in the periplasm. Murein lytic transglycosylase (murein4p4p) (periplasm), encoded by WP_071628216.1.
- N-Acetyl-D-glucosamine(anhydrous)N-Acetylmuramyl-tetrapeptide + H2O -> L-alanine-D-glutamate-meso-2,6-diaminoheptanedioate-D-alanine + N-Acetyl-D-glucosamine(anhydrous)N-Acetylmuramic acid in the periplasm. N-Acetyl-D-glucosamine(anhydrous)N-Acetylmuramyl-tetrapeptide amidase (periplasm), no gene assigned.
- N-Acetyl-D-glucosamine(anhydrous)N-Acetylmuramyl-tetrapeptide [periplasm] + H+ [periplasm] -> N-Acetyl-D-glucosamine(anhydrous)N-Acetylmuramyl-tetrapeptide [cytosol] + H+ [cytosol]. GlcNAc-anhMurNAc tetrapeptide transport in via proton symport (periplasm), no gene assigned.
- N-Acetyl-D-glucosamine(anhydrous)N-Acetylmuramyl-tetrapeptide + H2O -> D-Alanine + N-Acetyl-D-glucosamine(anhydrous)N-Acetylmuramyl-tripeptide in the cytosol. N-Acetyl-D-glucosamine(anhydrous)N-Acetylmuramyl-tetrapeptide L,D-carboxypeptidase, no gene assigned.
- N-Acetyl-D-glucosamine(anhydrous)N-Acetylmuramyl-tripeptide + H2O -> N-Acetyl-D-glucosamine + 1,6-anhydrous-N-Acetylmuramyl-tripeptide in the cytosol. N-Acetyl-D-glucosamine(anhydrous)N-Acetylmuramyl-tripeptide beta -1,4-N-acetylglucosaminidase, no gene assigned.
- N-Acetyl-D-glucosamine + ATP -> N-Acetyl-D-glucosamine 6-phosphate + ADP + H+ in the cytosol. N-acetylglucosamine kinase (EC 2.7.1.59), no gene assigned.
- 1,6-anhydrous-N-Acetylmuramyl-tripeptide + H2O -> L-alanine-D-glutamate-meso-2,6-diaminoheptanedioate + 1,6-anhydrous-N-Acetylmuramate in the cytosol. Anhydrous-N-Acetylmuramyl-tripeptide amidase, no gene assigned.
- L-alanine-D-glutamate-meso-2,6-diaminoheptanedioate + H2O -> Meso-2,6-Diaminoheptanedioate + L-alanine-D-glutamate in the cytosol. L-alanyl-gamma-D-glutamyl-meso-diaminopimelate hydrolase, no gene assigned.
- L-alanine-D-glutamate <-> L-alanine-L-glutamate in the cytosol. L-alanyl-gamma-glutamate epimerase (EC 5.1.1.20), no gene assigned.
- L-alanine-L-glutamate + H2O -> L-Alanine + L-Glutamate in the cytosol. L-alanyl-gamma-L-glutamate peptidase (EC 3.4.13.18), encoded by WP_071625572.1.
- 1,6-anhydrous-N-Acetylmuramate + ATP + H2O -> N-acetylmuramate 6-phosphate + ADP + H+ in the cytosol. 1,6-anhydrous-N-Acetylmuramate kinase, no gene assigned.
- H2O + Two disacharide linked murein units, pentapeptide corsslinked tripeptide (A2pm->A2pm) (middle of chain) -> Two linked disacharide pentapeptide and tripeptide murein units (uncrosslinked, middle of chain) in the periplasm. Murein L,D-endopeptidase (murein5px3p) (periplasm), encoded by WP_071625457.1 or WP_071625819.1 or WP_071625832.1 or WP_071626156.1 or WP_071626252.1 or WP_071626460.1 or WP_071627776.1.
- Two linked disacharide tetrapeptide and tripeptide murein units (uncrosslinked, middle of chain) -> N-Acetyl-D-glucosamine(anhydrous)N-Acetylmuramyl-tripeptide + N-Acetyl-D-glucosamine(anhydrous)N-Acetylmuramyl-tetrapeptide in the periplasm. Murein lytic transglycosylase (murein4p3p) (periplasm), encoded by WP_071628216.1.
- N-Acetyl-D-glucosamine(anhydrous)N-Acetylmuramyl-tripeptide + H2O -> L-alanine-D-glutamate-meso-2,6-diaminoheptanedioate + N-Acetyl-D-glucosamine(anhydrous)N-Acetylmuramic acid in the periplasm. N-Acetyl-D-glucosamine(anhydrous)N-Acetylmuramyl-tripeptide amidase (periplasm), no gene assigned.